A KEGG organism pathway
Organism: Frateuria edaphi (Prokaryotes > Bacteria > other Gammaproteobacteria > Frateuria)
Projected from a reference pathway through KEGG orthologs, so not all of it need apply to this organism.

## Reaction sequence 1
(1) Pyruvate + Thiamin diphosphate => 2-(alpha-Hydroxyethyl)thiamine diphosphate. Pyruvate + Thiamin diphosphate <=> 2-(alpha-Hydroxyethyl)thiamine diphosphate + CO2 (R00014, EC 1.2.4.1). Catalysed by pyruvate dehydrogenase E1 component: aceE (LQ772_00875).
(2) 2-(alpha-Hydroxyethyl)thiamine diphosphate + Enzyme N6-(lipoyl)lysine <=> [Dihydrolipoyllysine-residue acetyltransferase] S-acetyldihydrolipoyllysine + Thiamin diphosphate (R03270, EC 1.2.4.1). Catalysed by pyruvate dehydrogenase E1 component: aceE.
(3) [Dihydrolipoyllysine-residue acetyltransferase] S-acetyldihydrolipoyllysine <=> Acetyl-CoA + Enzyme N6-(dihydrolipoyl)lysine. Acetyl-CoA + Enzyme N6-(dihydrolipoyl)lysine <=> CoA + [Dihydrolipoyllysine-residue acetyltransferase] S-acetyldihydrolipoyllysine (R02569, EC 2.3.1.12). Catalysed by pyruvate dehydrogenase E2 component (dihydrolipoyllysine-residue acetyltransferase): aceF (LQ772_01005).
Alternative to steps 1-3: Pyruvate => Acetyl-CoA. Pyruvate + CoA + NAD+ <=> Acetyl-CoA + CO2 + NADH + H+ (R00209, EC 1.2.1.104). Catalysed by pyruvate dehydrogenase E1 component: aceE; dihydrolipoyl dehydrogenase: lpdA (LQ772_01010), lpdA (LQ772_09800); pyruvate dehydrogenase E2 component (dihydrolipoyllysine-residue acetyltransferase): aceF.
(4) Enzyme N6-(dihydrolipoyl)lysine <=> Enzyme N6-(lipoyl)lysine. Enzyme N6-(dihydrolipoyl)lysine + NAD+ <=> Enzyme N6-(lipoyl)lysine + NADH + H+ (R07618, EC 1.8.1.4). Catalysed by dihydrolipoyl dehydrogenase: lpdA.

## Reaction sequence 2
(1) Phosphoenolpyruvate + CO2 => Oxaloacetate. Orthophosphate + Oxaloacetate <=> H2O + Phosphoenolpyruvate + CO2 (R00345, EC 4.1.1.31). Catalysed by phosphoenolpyruvate carboxylase: ppc (LQ772_01905).
(2) Oxaloacetate <=> (S)-Malate. (S)-Malate + NAD+ <=> Oxaloacetate + NADH + H+ (R00342, EC 1.1.1.37). Catalysed by malate dehydrogenase: LQ772_10745.

## Further reactions
(S)-Malate <=> Pyruvate + CO2. (S)-Malate + NADP+ <=> Pyruvate + CO2 + NADPH + H+ (R00216, EC 1.1.1.40). Catalysed by malate dehydrogenase (oxaloacetate-decarboxylating)(NADP+): LQ772_00865.
Acetyl phosphate <=> Acetate. ATP + Acetate <=> ADP + Acetyl phosphate (R00315, EC 2.7.2.1). Catalysed by acetate kinase: LQ772_08490.
Pyruvate <=> Phosphoenolpyruvate. ATP + Pyruvate + H2O <=> AMP + Phosphoenolpyruvate + Orthophosphate (R00199, EC 2.7.9.2). Catalysed by pyruvate, water dikinase: ppsA (LQ772_09195).
Phosphoenolpyruvate => Pyruvate. ATP + Pyruvate <=> ADP + Phosphoenolpyruvate (R00200, EC 2.7.1.40). Catalysed by pyruvate kinase: pyk (LQ772_13690).
Acetyl phosphate => Acetate. Acetyl phosphate + H2O <=> Acetate + Orthophosphate (R00317, EC 3.6.1.7). Catalysed by acylphosphatase: LQ772_03720.
Acetate <=> Acetyl adenylate. ATP + Acetate <=> Diphosphate + Acetyl adenylate (R00316, EC 6.2.1.1). Catalysed by acetyl-CoA synthetase: acs (LQ772_16785).
Acetyl adenylate <=> Acetyl-CoA. Acetyl adenylate + CoA <=> AMP + Acetyl-CoA (R00236, EC 6.2.1.1). Catalysed by acetyl-CoA synthetase: acs.
Acetyl-CoA => Acetoacetyl-CoA. 2 Acetyl-CoA <=> CoA + Acetoacetyl-CoA (R00238, EC 2.3.1.9). Catalysed by acetyl-CoA C-acetyltransferase: LQ772_08175, LQ772_11755, LQ772_16505.
Acetyl-CoA => (S)-Malate. (S)-Malate + CoA <=> Acetyl-CoA + H2O + Glyoxylate (R00472, EC 2.3.3.9). Catalysed by malate synthase: aceB (LQ772_15675).
Pyruvate => Acetate. Pyruvate + Ubiquinone + H2O <=> Acetate + Ubiquinol + CO2 (R03145, EC 1.2.5.1). Catalysed by pyruvate dehydrogenase (quinone): LQ772_00810, LQ772_08155.
Acetate <=> Acetyl-CoA. Succinyl-CoA + Acetate <=> Acetyl-CoA + Succinate (R10343, EC 2.8.3.18). Catalysed by succinyl-CoA:acetate CoA-transferase: LQ772_08735.
Acetyl-CoA => Malonyl-CoA. ATP + Acetyl-CoA + HCO3- <=> ADP + Orthophosphate + Malonyl-CoA (R00742, EC 6.4.1.2). Catalysed by acetyl-CoA carboxylase, biotin carboxylase subunit: accC (LQ772_14675); acetyl-CoA carboxylase carboxyl transferase subunit alpha: LQ772_12780; acetyl-CoA carboxylase carboxyl transferase subunit beta: accD (LQ772_06160); acetyl-CoA carboxylase biotin carboxyl carrier protein: accB (LQ772_14670).
Phosphoenolpyruvate => Pyruvate. Nucleoside triphosphate + Pyruvate <=> NDP + Phosphoenolpyruvate (R02320, EC 2.7.1.40). Catalysed by pyruvate kinase: pyk.
Oxaloacetate <=> Phosphoenolpyruvate. GTP + Oxaloacetate <=> GDP + Phosphoenolpyruvate + CO2 (R00431, EC 4.1.1.32). Catalysed by phosphoenolpyruvate carboxykinase (GTP): LQ772_13340.
Oxaloacetate <=> Phosphoenolpyruvate. ITP + Oxaloacetate <=> IDP + Phosphoenolpyruvate + CO2 (R00726, EC 4.1.1.32). Catalysed by phosphoenolpyruvate carboxykinase (GTP): LQ772_13340.
(S)-Malate <=> Fumarate. (S)-Malate <=> Fumarate + H2O (R01082, EC 4.2.1.2). Catalysed by fumarate hydratase, class I: LQ772_02810; fumarate hydratase, class II: LQ772_09680.
Ethanol <=> Acetaldehyde. Ethanol + NADP+ <=> Acetaldehyde + NADPH + H+ (R00746, EC 1.1.1.2). Catalysed by alcohol dehydrogenase (NADP+): LQ772_05735.
Acetaldehyde <=> Acetate. Acetaldehyde + NAD+ + H2O <=> Acetate + NADH + H+ (R00710, EC 1.2.1.3). Catalysed by aldehyde dehydrogenase (NAD+): LQ772_09610.
Ethanol <=> Acetaldehyde. Ethanol + NAD+ <=> Acetaldehyde + NADH + H+ (R00754, EC 1.1.1.1). Catalysed by S-(hydroxymethyl)glutathione dehydrogenase / alcohol dehydrogenase: LQ772_15595; alcohol dehydrogenase, propanol-preferring: LQ772_08445.
(R)-S-Lactoylglutathione => (R)-Lactate. (R)-S-Lactoylglutathione + H2O <=> Glutathione + (R)-Lactate (R01736, EC 3.1.2.6). Catalysed by hydroxyacylglutathione hydrolase: gloB (LQ772_09225).
(R)-S-Lactoylglutathione <=> Methylglyoxal. (R)-S-Lactoylglutathione <=> Glutathione + Methylglyoxal (R02530, EC 4.4.1.5). Catalysed by lactoylglutathione lyase: LQ772_14420.

## Other genes on the map
LQ772_06110: D-glycerate dehydrogenase [K00090; EC 1.1.1.79, 1.1.1.81, 1.1.1.215]

The pathway described above: Pyruvate metabolism - Frateuria edaphi
KEGG pathway fed00620
Class: Metabolism > Carbohydrate metabolism

## Modules complete in this genome
CAM (Crassulacean acid metabolism), dark (M00168)
Pyruvate oxidation, pyruvate => acetyl-CoA (M00307)
